Organism: Burkholderia latens. Proteins placed by automatic annotation (unreviewed entries).

Sub-pathway: L-alanine and anthranilate from L-kynurenine
Step 1 of 1: kynureninase (EC 3.7.1.3). Genes: kynU (F7R21_20810, A0A6H9SLS2)
  3-hydroxy-L-kynurenine + H2O = 3-hydroxyanthranilate + L-alanine + H(+) [RHEA:25143]
  L-kynurenine + H2O = anthranilate + L-alanine + H(+) [RHEA:16813]

Pathway: L-kynurenine degradation (amino-acid degradation) in Burkholderia latens.
